Pathway: Acarbose and validamycin biosynthesis - Trichothermofontia sichuanensis
KEGG pathway tsz00525
Organism: Trichothermofontia sichuanensis (Prokaryotes > Bacteria > Cyanobacteriota > Trichothermofontia)
The steps and any description are KEGG's general ones. This genome's genes are matched to them by orthology.
Class: Metabolism > Biosynthesis of other secondary metabolites

## Reactions
- D-Glucose 1-phosphate => dTDP-glucose. dTTP + D-Glucose 1-phosphate <=> Diphosphate + dTDP-glucose (R02328, EC 2.7.7.24). Catalysed by glucose-1-phosphate thymidylyltransferase: OOK60_15435.
- dTDP-glucose => dTDP-4-oxo-6-deoxy-D-glucose. dTDP-glucose <=> dTDP-4-oxo-6-deoxy-D-glucose + H2O (R06513, EC 4.2.1.46). Catalysed by dTDP-glucose 4,6-dehydratase: rfbB (OOK60_15695).

## Compounds on the reference map, across all species
D-Glucose 1-phosphate; dTDP-glucose; dTDP-4-amino-4,6-dideoxy-D-glucose; Acarbose; dTDP-4-oxo-6-deoxy-D-glucose; Validamycin A; 2-epi-5-epi-Valiolone; 2-epi-5-epi-Valiolone 7-phosphate; 5-epi-Valiolone 7-phosphate; 5-epi-Valiolone; 2-Keto-5-epi-valiolone; Valienone; Valienone 7-phosphate; Salbostatin; Cetoniacytone A; Validoxylamine A; alpha-D-Sedoheptulopyranose 7-phosphate; Acarbose 7IV-phosphate; 5-epi-Valiolol 7-phosphate; 1-epi-Valienol 7-phosphate; 1,7-Diphospho-1-epi-valienol; NDP-1-epi-valienol 7-phosphate; dTDP-acarviose-7-phosphate; 1-epi-Valienol 1-phosphate; NDP-1-epi-valienol; Salbostatin 6'-phosphate; Validamine 7-phosphate; Validone 7-phosphate; Validoxylamine A 7'-phosphate; 2-Amino-5-epi-valiolone; 2-Aminovalienone; Cetoniacytone B; Validamycin B; Valienol 1-phosphate; GDP-valienol; Valienol 7-phosphate

## Related pathways
- Pentose phosphate pathway; Amino sugar and nucleotide sugar metabolism
